EMBL GEMs Moellerella wisconsensis ATCC 35017: Membrane Lipid Metabolism
Organism: Moellerella wisconsensis ATCC 35017
63 reactions and 26 genes.
The model file names no subsystems; reactions are grouped by the subsystem or pathway that their identifiers have in BiGG, VMH, KEGG or MetaCyc, so a group may be only a fragment of its pathway.

reaction | equation | compartment | EC | gene rule | PMID
ACOAD1f: Acyl-CoA dehydrogenase (butanoyl-CoA) | Butanoyl-CoA + FAD <-> Crotonoyl-CoA + FADH2 | cytosol | 1.3.99.3 | WP_053909133.1 | -
ECOAH1: 3-hydroxyacyl-CoA dehydratase (3-hydroxybutanoyl-CoA) | (S)-3-Hydroxybutanoyl-CoA <-> Crotonoyl-CoA + H2O | cytosol | 4.2.1.55 | WP_053907558.1 or WP_082335401.1 | -
ACOAD2f: Acyl-CoA dehydrogenase (hexanoyl-CoA) | FAD + Hexanoyl-CoA (n-C6:0CoA) <-> FADH2 + Trans-Hex-2-enoyl-CoA | cytosol | 1.3.99.3 | WP_053909133.1 | -
ECOAH2: 3-hydroxyacyl-CoA dehydratase (3-hydroxyhexanoyl-CoA) | (S)-3-Hydroxyhexanoyl-CoA <-> H2O + Trans-Hex-2-enoyl-CoA | cytosol | 4.2.1.74 | WP_053907558.1 or WP_082335401.1 | -
ACOAD3f: Acyl-CoA dehydrogenase (octanoyl-CoA) | FAD + Octanoyl-CoA (n-C8:0CoA) <-> FADH2 + Trans-Oct-2-enoyl-CoA | cytosol | 1.3.99.3 | WP_053909133.1 | -
ECOAH3: 3-hydroxyacyl-CoA dehydratase (3-hydroxyoctanoyl-CoA) | (S)-3-Hydroxyoctanoyl-CoA <-> H2O + Trans-Oct-2-enoyl-CoA | cytosol | 4.2.1.74 | WP_053907558.1 or WP_082335401.1 | -
ACOAD5f: Acyl-CoA dehydrogenase (dodecanoyl-CoA) | Dodecanoyl-CoA (n-C12:0CoA) + FAD -> Trans-Dodec-2-enoyl-CoA + FADH2 | cytosol | 1.3.99.3 | WP_053909133.1 | -
ECOAH5: 3-hydroxyacyl-CoA dehydratase (3-hydroxydodecanoyl-CoA) | (S)-3-Hydroxydodecanoyl-CoA <-> Trans-Dodec-2-enoyl-CoA + H2O | cytosol | 4.2.1.74 | WP_053907558.1 or WP_082335401.1 | -
ACOAD6f: Acyl-CoA dehydrogenase (tetradecanoyl-CoA) | FAD + Tetradecanoyl-CoA (n-C14:0CoA) <-> FADH2 + Trans-Tetradec-2-enoyl-CoA | cytosol | 1.3.99.3 | WP_053909133.1 | -
CTECOAI6: 3-cis-2-trans-enoyl-CoA isomerase | Tetradecenoyl-CoA (n-C14:1CoA) <-> Trans-Tetradec-2-enoyl-CoA | cytosol | 5.3.3.8 | WP_053907558.1 | -
ECOAH6: 3-hydroxyacyl-CoA dehydratase (3-hydroxytetradecanoyl-CoA) | (S)-3-Hydroxytetradecanoyl-CoA <-> H2O + Trans-Tetradec-2-enoyl-CoA | cytosol | 4.2.1.74 | WP_053907558.1 or WP_082335401.1 | -
ACOAD8f: Acyl-CoA dehydrogenase (octadecanoyl-CoA) | FAD + Stearoyl-CoA (n-C18:0CoA) <-> FADH2 + Trans-Octadec-2-enoyl-CoA | cytosol | - | WP_053909133.1 | -
CTECOAI8: 3-cis-2-trans-enoyl-CoA isomerase | Octadecenoyl-CoA (n-C18:1CoA) <-> Trans-Octadec-2-enoyl-CoA | cytosol | 5.3.3.8 | WP_053907558.1 | -
ECOAH8: 3-hydroxyacyl-CoA dehydratase (3-hydroxyoctadecanoyl-CoA) | (S)-3-Hydroxyoctadecanoyl-CoA <-> H2O + Trans-Octadec-2-enoyl-CoA | cytosol | 4.2.1.134 | WP_053907558.1 or WP_082335401.1 | -
CTECOAI7: 3-cis-2-trans-enoyl-CoA isomerase | Hexadecenoyl-CoA (n-C16:1CoA) <-> Trans-Hexadec-2-enoyl-CoA | cytosol | 5.3.3.8 | WP_053907558.1 | -
ACOAD7f: Acyl-CoA dehydrogenase (hexadecanoyl-CoA) | FAD + Palmitoyl-CoA (n-C16:0CoA) <-> FADH2 + Trans-Hexadec-2-enoyl-CoA | cytosol | 1.3.99.3 | WP_053909133.1 | -
ECOAH7: 3-hydroxyacyl-CoA dehydratase (3-hydroxyhexadecanoyl-CoA) | (S)-3-Hydroxyhexadecanoyl-CoA <-> H2O + Trans-Hexadec-2-enoyl-CoA | cytosol | 4.2.1.74 | WP_053907558.1 or WP_082335401.1 | -
ACACT1r: Acetyl-CoA C-acetyltransferase | 2 Acetyl-CoA <-> Acetoacetyl-CoA + CoA | cytosol | 2.3.1.9 | WP_053907557.1 or WP_053908041.1 | -
HACD1: 3-hydroxyacyl-CoA dehydrogenase (acetoacetyl-CoA) | Acetoacetyl-CoA + H+ + NADH <-> (S)-3-Hydroxybutanoyl-CoA + NAD+ | cytosol | 1.1.1.35 | WP_053907558.1 or WP_082335401.1 | -
HACD1i: 3-hydroxyacyl-CoA dehydrogenase (acetoacetyl-CoA) | (S)-3-Hydroxybutanoyl-CoA + NAD+ -> Acetoacetyl-CoA + H+ + NADH | cytosol | 1.1.1.35 | WP_053907558.1 or WP_082335401.1 | -
KAT1: 3-ketoacyl-CoA thiolase | Acetoacetyl-CoA + CoA -> 2 Acetyl-CoA | cytosol | 2.3.1.9 | WP_053907557.1 or WP_053908041.1 | -
ACACT2r: Acetyl-CoA C-acyltransferase (butanoyl-CoA) (r) | Acetyl-CoA + Butanoyl-CoA <-> 3-Oxohexanoyl-CoA + CoA | cytosol | 2.3.1.9 | WP_053907557.1 or WP_053908041.1 | -
HACD2: 3-hydroxyacyl-CoA dehydrogenase (3-oxohexanoyl-CoA) | 3-Oxohexanoyl-CoA + H+ + NADH <-> (S)-3-Hydroxyhexanoyl-CoA + NAD+ | cytosol | 1.1.1.35 | WP_053907558.1 or WP_082335401.1 | -
HACD2i: 3-hydroxyacyl-CoA dehydrogenase (3-oxohexanoyl-CoA) | (S)-3-Hydroxyhexanoyl-CoA + NAD+ -> 3-Oxohexanoyl-CoA + H+ + NADH | cytosol | 1.1.1.35 | WP_053907558.1 or WP_082335401.1 | -
ACACT3r: Acetyl-CoA C-acyltransferase (hexanoyl-CoA) (r) | Acetyl-CoA + Hexanoyl-CoA (n-C6:0CoA) <-> 3-Oxooctanoyl-CoA + CoA | cytosol | 2.3.1.9 | WP_053907557.1 or WP_053908041.1 | -
HACD3: 3-hydroxyacyl-CoA dehydrogenase (3-oxooctanoyl-CoA) | 3-Oxooctanoyl-CoA + H+ + NADH <-> (S)-3-Hydroxyoctanoyl-CoA + NAD+ | cytosol | 1.1.1.35 | WP_053907558.1 or WP_082335401.1 | -
HACD3i: 3-hydroxyacyl-CoA dehydrogenase (3-oxooctanoyl-CoA) | (S)-3-Hydroxyoctanoyl-CoA + NAD+ -> 3-Oxooctanoyl-CoA + H+ + NADH | cytosol | 1.1.1.35 | WP_053907558.1 or WP_082335401.1 | -
ACACT4r: Acetyl-CoA C-acyltransferase (octanoyl-CoA) (r) | Acetyl-CoA + Octanoyl-CoA (n-C8:0CoA) <-> 3-Oxodecanoyl-CoA + CoA | cytosol | 2.3.1.9 | WP_053907557.1 or WP_053908041.1 | -
HACD4: 3-hydroxyacyl-CoA dehydrogenase (3-oxodecanoyl-CoA) | 3-Oxodecanoyl-CoA + H+ + NADH <-> (S)-3-Hydroxydecanoyl-CoA + NAD+ | cytosol | 1.1.1.35 | WP_053907558.1 or WP_082335401.1 | -
ECOAH4: 3-hydroxyacyl-CoA dehydratase (3-hydroxydecanoyl-CoA) | (S)-3-Hydroxydecanoyl-CoA <-> Trans-Dec-2-enoyl-CoA + H2O | cytosol | 4.2.1.74 | WP_053907558.1 or WP_082335401.1 | -
ACOAD4f: Acyl-CoA dehydrogenase (decanoyl-CoA) | Decanoyl-CoA (n-C10:0CoA) + FAD <-> Trans-Dec-2-enoyl-CoA + FADH2 | cytosol | 1.3.99.3 | WP_053909133.1 | -
HACD4i: 3-hydroxyacyl-CoA dehydrogenase (3-oxodecanoyl-CoA) | (S)-3-Hydroxydecanoyl-CoA + NAD+ -> 3-Oxodecanoyl-CoA + H+ + NADH | cytosol | 1.1.1.35 | WP_053907558.1 or WP_082335401.1 | -
ACACT6r: Acetyl-CoA C-acyltransferase (dodecanoyl-CoA) (r) | Acetyl-CoA + Dodecanoyl-CoA (n-C12:0CoA) <-> 3-Oxotetradecanoyl-CoA + CoA | cytosol | 2.3.1.9 | WP_053907557.1 or WP_053908041.1 | -
HACD6: 3-hydroxyacyl-CoA dehydrogenase (3-oxotetradecanoyl-CoA) | 3-Oxotetradecanoyl-CoA + H+ + NADH <-> (S)-3-Hydroxytetradecanoyl-CoA + NAD+ | cytosol | 1.1.1.35 | WP_053907558.1 or WP_082335401.1 | -
HACD6i: 3-hydroxyacyl-CoA dehydrogenase (3-oxotetradecanoyl-CoA) | (S)-3-Hydroxytetradecanoyl-CoA + NAD+ -> 3-Oxotetradecanoyl-CoA + H+ + NADH | cytosol | 1.1.1.35 | WP_053907558.1 or WP_082335401.1 | -
ACACT7r: Acetyl-CoA C-acyltransferase (tetradecanoyl-CoA) (r) | Acetyl-CoA + Tetradecanoyl-CoA (n-C14:0CoA) <-> 3-Oxohexadecanoyl-CoA + CoA | cytosol | 2.3.1.9 | WP_053907557.1 or WP_053908041.1 | -
HACD7: 3-hydroxyacyl-CoA dehydrogenase (3-oxohexadecanoyl-CoA) | 3-Oxohexadecanoyl-CoA + H+ + NADH <-> (S)-3-Hydroxyhexadecanoyl-CoA + NAD+ | cytosol | 1.1.1.35 | WP_053907558.1 or WP_082335401.1 | -
HACD7i: 3-hydroxyacyl-CoA dehydrogenase (3-oxohexadecanoyl-CoA) | (S)-3-Hydroxyhexadecanoyl-CoA + NAD+ -> 3-Oxohexadecanoyl-CoA + H+ + NADH | cytosol | 1.1.1.35 | WP_053907558.1 or WP_082335401.1 | -
ACACT8r: Acetyl-CoA acyltransferase (hexadecanoyl-CoA), (r) | 3-Oxooctadecanoyl-CoA + CoA <-> Acetyl-CoA + Palmitoyl-CoA (n-C16:0CoA) | cytosol | - | WP_053907557.1 or WP_053908041.1 | -
ACCOAC: Acetyl-CoA carboxylase | Acetyl-CoA + ATP + Bicarbonate -> ADP + H+ + Malonyl-CoA + Phosphate | cytosol | 6.4.1.2 | WP_053906885.1 and WP_053907000.1 and WP_053908053.1 and WP_082335377.1 | -
MCOATA: Malonyl-CoA-ACP transacylase | Acyl carrier protein + Malonyl-CoA <-> CoA + Malonyl-[acyl-carrier protein] | cytosol | 2.3.1.86 | WP_053908148.1 or (acpP [WP_047256946_1] and WP_053908148.1) | -
C120SN: Fatty acid biosynthesis (n-C12:0) | Acetoacetyl-ACP + 14 H+ + 4 Malonyl-[acyl-carrier protein] + 10 NADPH -> 4 Acyl carrier protein + 4 CO2 + Dodecanoyl-ACP (n-C12:0ACP) + 5 H2O + 10 NADP+ | cytosol | - | (fabZ [WP_047255106_1] and fabI [WP_047255576_1] and WP_047256096.1 and fabG [WP_047256947_1]) or (fabZ [WP_047255106_1] and fabI [WP_047255576_1] and fabG [WP_047256947_1] and WP_072165938.1) or (fabA [WP_047255460_1] and fabI [WP_047255576_1] and WP_047256096.1 and fabG [WP_047256947_1]) or (fabA [WP_047255460_1] and fabI [WP_047255576_1] and fabG [WP_047256947_1] and WP_072165938.1) | -
ACOATA: Acetyl-CoA ACP transacylase | Acyl carrier protein + Acetyl-CoA <-> Acetyl-ACP + CoA | cytosol | 2.3.1.86 | MNY66_RS09410 [WP_047256949_1] or WP_053908039.1 or (acpP [WP_047256946_1] and MNY66_RS09410 [WP_047256949_1]) | -
KAS14: Beta-ketoacyl-ACP synthase | Acetyl-ACP + H+ + Malonyl-[acyl-carrier protein] -> Acyl carrier protein + Acetoacetyl-ACP + CO2 | cytosol | 2.3.1.86 | WP_047256096.1 or WP_053908039.1 or WP_072165938.1 | -
C140SN: Fatty acid biosynthesis (n-C14:0) | Acetoacetyl-ACP + 17 H+ + 5 Malonyl-[acyl-carrier protein] + 12 NADPH -> 5 Acyl carrier protein + 5 CO2 + 6 H2O + Myristoyl-ACP (n-C14:0ACP) + 12 NADP+ | cytosol | - | (fabZ [WP_047255106_1] and fabI [WP_047255576_1] and WP_047256096.1 and fabG [WP_047256947_1]) or (fabZ [WP_047255106_1] and fabI [WP_047255576_1] and fabG [WP_047256947_1] and WP_072165938.1) or (fabA [WP_047255460_1] and fabI [WP_047255576_1] and WP_047256096.1 and fabG [WP_047256947_1]) or (fabA [WP_047255460_1] and fabI [WP_047255576_1] and fabG [WP_047256947_1] and WP_072165938.1) | -
PASYN_EC: Phosphatidic acid synthase (Ecoli) | Glycerol 3-phosphate + 0.14 Cis-hexadec-9-enoyl-[acyl-carrier protein] (n-C16:1) + 0.04 Myristoyl-ACP (n-C14:0ACP) + Cis-octadec-11-enoyl-[acyl-carrier protein] (n-C18:1) + 0.72 Palmitoyl-ACP (n-C16:0ACP) + 0.1 Cis-tetradec-7-enoyl-[acyl-carrier protein] (n-C14:1) -> 2 Acyl carrier protein + 0.02 Phosphatidate (E.coli) | cytosol | - | WP_053906993.1 and WP_053907473.1 | -
DASYN_EC: CDP-Diacylglycerol synthetase (Ecoli) | CTP + H+ + 0.02 Phosphatidate (E.coli) <-> Diphosphate + 0.02 CDPdiacylglycerol (E coli) | cytosol | - | WP_053906894.1 | -
PGSA_EC: Phosphatidylglycerol synthase (Ecoli) | Glycerol 3-phosphate + 0.02 CDPdiacylglycerol (E coli) <-> CMP + H+ + 0.02 Phosphatidylglycerophosphate (Ecoli) | cytosol | - | WP_053908680.1 | -
PGPP_EC: Phosphatidylglycerol phosphate phosphatase (Ecoli) | H2O + 0.02 Phosphatidylglycerophosphate (Ecoli) -> Phosphate + 0.02 Phosphatidylglycerol (Ecoli) | cytosol | 3.1.3.27 | WP_053907660.1 or WP_053908298.1 | -
PSSA_EC: Phosphatidylserine syntase (Ecoli) | L-Serine + 0.02 CDPdiacylglycerol (E coli) <-> CMP + H+ + 0.02 Phosphatidylserine (Ecoli) | cytosol | - | WP_053909080.1 | -
PSD_EC: Phosphatidylserine decarboxylase (Ecoli) | H+ + 0.02 Phosphatidylserine (Ecoli) -> CO2 + 0.02 Phosphatidylethanolamine (ecoli) | cytosol | 4.1.1.65 | - | -
C141SN: Fatty acid biosynthesis (n-C14:1) | Acetoacetyl-ACP + 16 H+ + 5 Malonyl-[acyl-carrier protein] + 11 NADPH -> 5 Acyl carrier protein + 5 CO2 + 6 H2O + 11 NADP+ + Cis-tetradec-7-enoyl-[acyl-carrier protein] (n-C14:1) | cytosol | - | fabZ [WP_047255106_1] and fabA [WP_047255460_1] and fabI [WP_047255576_1] and WP_047256096.1 and fabG [WP_047256947_1] | -
C160SN: Fatty acid biosynthesis (n-C16:0) | Acetoacetyl-ACP + 20 H+ + 6 Malonyl-[acyl-carrier protein] + 14 NADPH -> 6 Acyl carrier protein + 6 CO2 + 7 H2O + 14 NADP+ + Palmitoyl-ACP (n-C16:0ACP) | cytosol | - | (fabZ [WP_047255106_1] and fabI [WP_047255576_1] and WP_047256096.1 and fabG [WP_047256947_1]) or (fabZ [WP_047255106_1] and fabI [WP_047255576_1] and fabG [WP_047256947_1] and WP_072165938.1) or (fabA [WP_047255460_1] and fabI [WP_047255576_1] and WP_047256096.1 and fabG [WP_047256947_1]) or (fabA [WP_047255460_1] and fabI [WP_047255576_1] and fabG [WP_047256947_1] and WP_072165938.1) | -
C161SN: Fatty acid biosynthesis (n-C16:1) | Acetoacetyl-ACP + 19 H+ + 6 Malonyl-[acyl-carrier protein] + 13 NADPH -> 6 Acyl carrier protein + 6 CO2 + 7 H2O + Cis-hexadec-9-enoyl-[acyl-carrier protein] (n-C16:1) + 13 NADP+ | cytosol | - | fabZ [WP_047255106_1] and fabA [WP_047255460_1] and fabI [WP_047255576_1] and WP_047256096.1 and fabG [WP_047256947_1] | -
C181SN: Fatty acid biosynthesis (n-C18:1) | Acetoacetyl-ACP + 22 H+ + 7 Malonyl-[acyl-carrier protein] + 15 NADPH -> 7 Acyl carrier protein + 7 CO2 + 8 H2O + 15 NADP+ + Cis-octadec-11-enoyl-[acyl-carrier protein] (n-C18:1) | cytosol | - | fabZ [WP_047255106_1] and fabA [WP_047255460_1] and fabI [WP_047255576_1] and WP_047256096.1 and fabG [WP_047256947_1] and WP_072165938.1 | -
KAS16: 3-hydroxy-myristoyl-ACP synthesis | Dodecanoyl-ACP (n-C12:0ACP) + 2 H+ + Malonyl-[acyl-carrier protein] + NADPH -> (R)-3-Hydroxytetradecanoyl-[acyl-carrier protein] + Acyl carrier protein + CO2 + NADP+ | cytosol | - | (WP_047256096.1 and fabG [WP_047256947_1]) or (fabG [WP_047256947_1] and WP_072165938.1) | -
KAS15: Beta-ketoacyl-ACP synthase (2) | Acetyl-CoA + H+ + Malonyl-[acyl-carrier protein] -> Acetoacetyl-ACP + CO2 + CoA | cytosol | 2.3.1.180 | MNY66_RS09410 [WP_047256949_1] or WP_053908039.1 | -
MACPD: Malonyl-ACP decarboxylase | H+ + Malonyl-[acyl-carrier protein] -> Acetyl-ACP + CO2 | cytosol | 4.1.1.87 | WP_047256096.1 or WP_053908039.1 | -
ACACT5r: Acetyl-CoA C-acyltransferase (decanoyl-CoA) (r) | 3-Oxododecanoyl-CoA + CoA -> Acetyl-CoA + Decanoyl-CoA (n-C10:0CoA) | cytosol | 2.3.1.9 | WP_053907557.1 or WP_053908041.1 | -
HACD5: 3-hydroxyacyl-CoA dehydrogenase (3-oxododecanoyl-CoA) | 3-Oxododecanoyl-CoA + H+ + NADH <-> (S)-3-Hydroxydodecanoyl-CoA + NAD+ | cytosol | 1.1.1.35 | WP_053907558.1 or WP_082335401.1 | -
HACD5i: 3-hydroxyacyl-CoA dehydrogenase (3-oxododecanoyl-CoA) | (S)-3-Hydroxydodecanoyl-CoA + NAD+ -> 3-Oxododecanoyl-CoA + H+ + NADH | cytosol | 1.1.1.35 | WP_053907558.1 or WP_082335401.1 | -
HACD8: 3-hydroxyacyl-CoA dehydrogenase (3-oxooctadecanoyl-CoA), peroxisomal | 3-Oxooctadecanoyl-CoA + H+ + NADH <-> (S)-3-Hydroxyoctadecanoyl-CoA + NAD+ | cytosol | 1.1.1.35 | WP_053907558.1 or WP_082335401.1 | -
HACD8i: 3-hydroxyacyl-CoA dehydrogenase (3-oxooctadecanoyl-CoA) | (S)-3-Hydroxyoctadecanoyl-CoA + NAD+ -> 3-Oxooctadecanoyl-CoA + H+ + NADH | cytosol | 1.1.1.35 | WP_053907558.1 or WP_082335401.1 | -

Genes: WP_053907557.1, WP_053908041.1, WP_053906885.1, WP_053907000.1, WP_053908053.1, WP_082335377.1, WP_053909133.1, MNY66_RS09410, WP_053908039.1, acpP, fabZ, fabI, WP_047256096.1, fabG, WP_072165938.1, fabA, WP_053907558.1, WP_053906894.1, WP_082335401.1, WP_053908148.1, WP_053906993.1, WP_053907473.1, WP_053907660.1, WP_053908298.1, WP_053908680.1, WP_053909080.1